# Pseudomonas aeruginosa PB367

Carbohydrate-active enzymes of this genome, by CAZy family (locus or protein name [GenBank protein]).
Taxonomy ID: 287
Lineage: cellular organisms; Bacteria; Pseudomonadati; Pseudomonadota; Gammaproteobacteria; Pseudomonadales; Pseudomonadaceae; Pseudomonas; group; Pseudomonas aeruginosa
Glycoside Hydrolases (GH) in 36 proteins; GlycosylTransferases (GT) in 43 proteins; Polysaccharide Lyases (PL) in 3 proteins; Carbohydrate Esterases (CE) in 4 proteins; Auxiliary Activitys (AA) in 1 proteins; Carbohydrate-Binding Modules (CBM) in 12 proteins

GH1
  CWI20_28220 [AUB04457.1]
GH3
  CWI20_18670 [AUB02680.1]
  CWI20_10760 [AUB01210.1]
GH13
  CWI20_16350 [AUB02247.1]
  CWI20_16410 [AUB02259.1]
  CWI20_16405 (TreS) [AUB02258.1]
  CWI20_16205 (fragment) [AUB02223.1]
GH17+GT2
  CWI20_21830 [AUB03274.1]
GH18+CBM12
  CWI20_15595 [AUB02108.1]
GH19
  CWI20_03505 [AUA99849.1]
GH23
  CWI20_20970 [AUB03114.1]
  CWI20_10680 [AUB01195.1]
  CWI20_09990 [AUB01068.1]
  CWI20_06310 [AUB00372.1]
  CWI20_11485 [AUB01349.1]
GH23+CBM50+CBM50+CBM50
  CWI20_18170 [AUB02592.1]
GH24
  CWI20_03095 [AUA99771.1]
GH37
  CWI20_15030 (TreA) [AUB01997.1]
GH39
  CWI20_15910 [AUB02168.1]
GH50
  CWI20_22480 [AUB03400.1]
GH73
  CWI20_22270 [AUB03358.1]
GH77
  CWI20_16345 (MalQ) [AUB02246.1]
GH102
  CWI20_21530 [AUB03215.1]
GH103
  CWI20_21790 [AUB03266.1]
  CWI20_05095 [AUB00145.1]
  CWI20_05050 (MltB) [AUB00138.1]
  CWI20_25580 [AUB03965.1]
GH166+CE21
  CWI20_10445 [AUB01149.1]
GH186
  CWI20_29010 (MdoG) [AUB04608.1]
GHnc
  CWI20_05055 [AUB00139.1]
  CWI20_22920 [AUB03474.1]
  CWI20_13875 [AUB01784.1]
  CWI20_15950 [AUB02176.1]
  CWI20_10980 (MltG) [AUB05263.1]
GT1
  CWI20_07950 [AUB00688.1]
GT2
  CWI20_27645 [AUB04344.1]
  CWI20_24520 [AUB03771.1]
  CWI20_07715 [AUB05239.1]
  CWI20_29005 [AUB04607.1]
  CWI20_15930 [AUB02172.1]
  CWI20_28595 [AUB04529.1]
  CWI20_07650 [AUB00630.1]
  CWI20_09710 [AUB01023.1]
  CWI20_21995 [AUB03304.1]
  CWI20_22655 [AUB05352.1]
GT2+GT2
  CWI20_22215 [AUB03347.1]
GT4
  CWI20_23875 [AUB03651.1]
  CWI20_31465 [AUB05063.1]
  CWI20_31430 [AUB05056.1]
  CWI20_28615 [AUB04532.1]
  CWI20_28645 [AUB04538.1]
  CWI20_31435 [AUB05057.1]
  CWI20_09735 [AUB05249.1]
  CWI20_15915 [AUB02169.1]
  CWI20_10470 [AUB01154.1]
  CWI20_24890 [AUB03837.1]
  CWI20_09385 [AUB00963.1]
  CWI20_31425 [AUB05055.1]
  CWI20_15900 [AUB02166.1]
  CWI20_15905 [AUB02167.1]
  CWI20_31470 [AUB05064.1]
GT5
  CWI20_16325 [AUB02244.1]
GT9
  CWI20_28650 (WaaC) [AUB04539.1]
  CWI20_28655 (WaaF) [AUB04540.1]
GT19
  CWI20_07160 [AUB00536.1]
GT28
  CWI20_25415 (MurG) [AUB03934.1]
GT30
  CWI20_28535 [AUB04517.1]
GT35
  CWI20_16450 [AUB02267.1]
GT51
  CWI20_27025 (MrcB) [AUB04229.1]
  CWI20_28835 [AUB04574.1]
  CWI20_01995 (MtgA) [AUA99559.1]
GT83
  CWI20_07635 [AUB00627.1]
GT104
  CWI20_11555 [AUB01360.1]
GT119
  CWI20_25420 (FtsW) [AUB03935.1]
  CWI20_05045 (RodA) [AUB05217.1]
GT121
  CWI20_28590 [AUB04528.1]
PL5
  CWI20_07685 [AUB00637.1]
PL7
  CWI20_18360 [AUB05317.1]
  CWI20_21810 [AUB03270.1]
CE4
  CWI20_19795 [AUB02894.1]
CE9
  CWI20_06345 (NagA) [AUB00379.1]
CE11
  CWI20_25385 [AUB03928.1]
AA10+CBM73
  CWI20_23825 [AUB03641.1]
CBM48+GH13
  CWI20_16360 (GlgX) [AUB02249.1]
  CWI20_16400 [AUB02257.1]
CBM50
  CWI20_07260 [AUB00555.1]
  CWI20_29705 [AUB04740.1]
  CWI20_00100 [AUA99197.1]
  CWI20_28320 [AUB04475.1]
  CWI20_28185 [AUB04450.1]
CBMnc+CBM22
  CWI20_11965 [AUB01436.1]